Nucleotide salvage pathway in Aliivibrio fischeri MJ11
Subsystem of AGORA2 Aliivibrio fischeri MJ11, a genome-scale metabolic model of Aliivibrio fischeri MJ11, version 2.01. It holds 4 reactions and 4 genes.

1. Adenine Phosphoribosyltransferase, EC 2.4.2.7, 2.4.2.8
   Adenine + 5-Phospho-alpha-D-ribose 1-diphosphate → AMP + Diphosphate  (cytosol)
   Genes: Aliivibrio_fischeri_MJ11__.RAST.CDS.1748

2. Guanine Phosphoribosyltransferase, EC 2.4.2.22, 2.4.2.7, 2.4.2.8
   Guanine + 5-Phospho-alpha-D-ribose 1-diphosphate → GMP + Diphosphate  (cytosol)
   Genes: Aliivibrio_fischeri_MJ11__.RAST.CDS.2219 or Aliivibrio_fischeri_MJ11__.RAST.CDS.732

3. Hypoxanthine Phosphoribosyltransferase (Hypoxanthine), EC 2.4.2.8
   Hypoxanthine + 5-Phospho-alpha-D-ribose 1-diphosphate → IMP + Diphosphate  (cytosol)
   Genes: Aliivibrio_fischeri_MJ11__.RAST.CDS.2219

4. uracil phosphoribosyltransferase, EC 2.4.2.9
   5-Phospho-alpha-D-ribose 1-diphosphate + uracil → Diphosphate + UMP  (cytosol)
   Genes: unknown gene and Aliivibrio_fischeri_MJ11__.RAST.CDS.2000

Genes: Aliivibrio_fischeri_MJ11__.RAST.CDS.1748, Aliivibrio_fischeri_MJ11__.RAST.CDS.2219, Aliivibrio_fischeri_MJ11__.RAST.CDS.732, Aliivibrio_fischeri_MJ11__.RAST.CDS.2000